Butanoate metabolism in Paenibacillus harenae DSM 16969
Subsystem of EMBL GEMs Paenibacillus harenae DSM 16969, a genome-scale metabolic model of Paenibacillus harenae DSM 16969. It holds 3 reactions and 2 genes.
The model file names no subsystems; reactions are grouped by the subsystem or pathway that their identifiers have in BiGG, VMH, KEGG or MetaCyc, so a group may be only a fragment of its pathway.

reaction | equation | compartment | EC | gene rule | PMID
Acetoin dehydrogenase | Nicotinamide adenine dinucleotide + R Acetoin -> H+ + Nicotinamide adenine dinucleotide - reduced + Diacetyl | cytosol | 1.1.1.303 | WP_084134749.1 | -
Acetoin dehydrogenase | Nicotinamide adenine dinucleotide phosphate + R Acetoin -> H+ + Nicotinamide adenine dinucleotide phosphate - reduced + Diacetyl | cytosol | - | WP_084134749.1 | -
HCO3 equilibration reaction | CO2 + H2O <-> H+ + Bicarbonate | cytosol | 4.2.1.1 | WP_028608461.1 (can also be spontaneous) | -